Organism: Butyrivibrio proteoclasticus B316. Proteins placed by automatic annotation (unreviewed entries).

Sub-pathway: glycerone phosphate from L-rhamnose
Step 1 of 3: L-rhamnose isomerase (EC 5.3.1.14). Genes: rhaA (bpr_I1780, E0RV97)
  L-rhamnopyranose = L-rhamnulose [RHEA:23160]
Step 3 of 3: rhamnulose-1-phosphate aldolase (EC 4.1.2.19). Genes: rhaD (bpr_I1779, E0RV96)
  L-rhamnulose 1-phosphate = (S)-lactaldehyde + dihydroxyacetone phosphate [RHEA:19689]

Pathway: L-rhamnose degradation (carbohydrate degradation) in Butyrivibrio proteoclasticus B316.
